A KEGG organism pathway
Organism: Iodobacter ciconiae (Prokaryotes > Bacteria > Betaproteobacteria > Iodobacter)
Projected from a reference pathway through KEGG orthologs, so not all of it need apply to this organism.

[Genes]
- EJO50_13060: 5-formyltetrahydrofolate cyclo-ligase [K01934; EC 6.3.3.2]
- EJO50_07100: dihydrofolate reductase [K00287; EC 1.5.1.3]
- EJO50_07365: serine hydroxymethyltransferase [K00600; EC 2.1.2.1]
- EJO50_07105: thymidylate synthase [K00560; EC 2.1.1.45]
- EJO50_13770: methionine synthase [K00548; EC 2.1.1.13]

The pathway described above: Folate transport and metabolism - Iodobacter ciconiae
KEGG pathway iod04981
Class: Organismal Systems > Digestive system
